Pathway: Aldosterone-regulated sodium reabsorption - Ochotona princeps (American pika)
KEGG pathway opi04960
Organism: Ochotona princeps (American pika) (Eukaryotes > Animals > Mammals > Lagomorpha)
Derived from the reference map by orthology, which does not show that the pathway is active here.
Class: Organismal Systems > Excretory system

## Interactions and regulation (reference wiring, genes placed by orthology)
Key: -> activation, -| inhibition, => induced expression, =| repressed expression, --- binding, -+- dissociation, ..> indirect effect, -/- lost interaction, ... state change.
Cortisol -> NR3C2
NR3C2 => SCNN1A/SCNN1B/SCNN1G; SGK1; KRAS; ATP1A1 group (ATP1A1, ATP1A3, ATP1A2, ATP1B3, ATP1B4, ATP1B2, ATP1B1, 101529874 [ATP1A])
SGK1 -> KCNJ1
SGK1 -| NEDD4L (phosphorylation)
NEDD4L ubiquitinates SCNN1A/SCNN1B/SCNN1G
KRAS -> PIK3R1 group (PIK3R1, PIK3R3, PIK3R2, PIK3CA, PIK3CB, PIK3CD) (indirect effect)
PIK3R1 group -> Phosphatidylinositol-3,4,5-trisphosphate
Phosphatidylinositol-3,4,5-trisphosphate -> PDPK1
PDPK1 -> SGK1 (phosphorylation)
Aldosterone -> NR3C2
SFN --- NEDD4L
INS -> INSR
INSR -> IRS1
IRS1 -> PIK3R1 group
IGF1 -> INSR

## Genes
HSD11B2 (101522466): corticosteroid 11-beta-dehydrogenase isozyme 2 [K00071; EC 1.1.1.-]
PIK3CA (101519449): phosphatidylinositol 4,5-bisphosphate 3-kinase catalytic subunit alpha isoform [K00922; EC 2.7.1.153]
PIK3CB (101533024): phosphatidylinositol 4,5-bisphosphate 3-kinase catalytic subunit beta isoform [K00922; EC 2.7.1.153]
PIK3CD (101533851): phosphatidylinositol 4,5-bisphosphate 3-kinase catalytic subunit delta isoform isoform X3 [K00922; EC 2.7.1.153]
ATP1A1 (101525499): sodium/potassium-transporting ATPase subunit alpha-1 isoform X1 [K01539; EC 7.2.2.13]
ATP1A3 (101527265): sodium/potassium-transporting ATPase subunit alpha-3 isoform X1 [K01539; EC 7.2.2.13]
ATP1A2 (101529459): sodium/potassium-transporting ATPase subunit alpha-2 isoform X1 [K01539; EC 7.2.2.13]
101529874: sodium/potassium-transporting ATPase subunit alpha-4 [K01539; EC 7.2.2.13]
ATP1B3 (101519981): sodium/potassium-transporting ATPase subunit beta-3 [K01540]
ATP1B4 (101526976): protein ATP1B4 isoform X1 [K01540]
ATP1B2 (101528092): sodium/potassium-transporting ATPase subunit beta-2 [K01540]
ATP1B1 (101531594): sodium/potassium-transporting ATPase subunit beta-1 [K01540]
PIK3R1 (101517982): phosphatidylinositol 3-kinase regulatory subunit alpha isoform X1 [K02649]
PIK3R3 (101528030): phosphatidylinositol 3-kinase regulatory subunit gamma isoform X1 [K02649]
PIK3R2 (101532354): phosphatidylinositol 3-kinase regulatory subunit beta [K02649]
PRKCA (101523549): protein kinase C alpha type [K02677; EC 2.7.11.13]
101525427: mitogen-activated protein kinase 1 [K04371; EC 2.7.11.24]
MAPK3 (101530701): mitogen-activated protein kinase 3 isoform X1 [K04371; EC 2.7.11.24]
INS (101533865): insulin [K04526]
INSR (101530887): insulin receptor [K04527; EC 2.7.10.1]
SCNN1A (101530564): amiloride-sensitive sodium channel subunit alpha [K04824]
SCNN1B (101521479): amiloride-sensitive sodium channel subunit beta [K04825]
SCNN1G (101528153): amiloride-sensitive sodium channel subunit gamma [K04827]
KCNJ1 (101526681): ATP-sensitive inward rectifier potassium channel 1 [K04995]
IGF1 (101526004): insulin-like growth factor I isoform X2 [K05459]
PDPK1 (101528473): 3-phosphoinositide-dependent protein kinase 1 [K06276; EC 2.7.11.1]
SFN (101517179): 14-3-3 protein sigma [K06644]
KRAS (101534080): GTPase KRas isoform X1 [K07827]
NR3C2 (101519367): mineralocorticoid receptor [K08555]
SGK1 (101526325): serine/threonine-protein kinase Sgk1 isoform X1 [K13302; EC 2.7.11.1]
NEDD4L (101520558): E3 ubiquitin-protein ligase NEDD4-like isoform X1 [K13305; EC 2.3.2.26]
NHERF2 (101519080): sodium/hydrogen exchange regulatory cofactor NHE-RF2 [K13358]
IRS1 (101526197): insulin receptor substrate 1 [K16172]
PRKCB (101523439): protein kinase C beta type isoform X1 [K19662; EC 2.7.11.13]
PRKCG (101534827): protein kinase C gamma type isoform X1 [K19663; EC 2.7.11.13]
